# Enzyme classification > EC_5 isomerases > EC_5.2 cis-trans-isomerase

Organism: Calamus simplicifolius
Source: MapMan bin assignment (PLAZA 5.0)

Genes assigned to this bin (8):
CALSI_Maker00031814, CALSI_Maker00039145, CALSI_Maker00031784, CALSI_Maker00041766, CALSI_Maker00038067, CALSI_Maker00026442, CALSI_Maker00045645, CALSI_Maker00044582

Identifier: 50.5.2
Parent bin: Enzyme classification > EC_5 isomerases
